Starch biosynthesis in Actinidia chinensis var. chinensis

Class: Glycan biosynthesis. Proteins placed by automatic annotation (unreviewed entries).

Member: glucose-1-phosphate adenylyltransferase (EC 2.7.7.27). Genes: CEY00_Acc33369 (A0A2R6P5K6), CEY00_Acc23630 (A0A2R6PZR6), CEY00_Acc19186 (A0A2R6QCQ4), CEY00_Acc13557 (A0A2R6QWC1), CEY00_Acc11162 (A0A2R6R1M5), CEY00_Acc04618 (A0A2R6RMU7), CEY00_Acc03134 (A0A2R6RS53)
  alpha-D-glucose 1-phosphate + ATP + H(+) = ADP-alpha-D-glucose + diphosphate [RHEA:12120]
Member: starch synthase (EC 2.4.1.21). Genes: CEY00_Acc33240 (A0A2R6P4P5), CEY00_Acc30728 (A0A2R6P9I7), CEY00_Acc21329 (A0A2R6Q6Q4), CEY00_Acc17461 (A0A2R6QLU4), CEY00_Acc09748 (A0A2R6RB99), CEY00_Acc05931 (A0A2R6RKT8), CEY00_Acc03291 (A0A2R6RSK4)
  [(1->4)-alpha-D-glucosyl](n) + ADP-alpha-D-glucose = [(1->4)-alpha-D-glucosyl](n+1) + ADP + H(+) [RHEA:18189]
Other members. Genes: CEY00_Acc26320 (A0A2R6PT54), CEY00_Acc16922 (A0A2R6PXN7), CEY00_Acc23491 (A0A2R6PZD3), CEY00_Acc20351 (A0A2R6Q9B6), CEY00_Acc08427 (A0A2R6R7R7), CEY00_Acc04493 (A0A2R6RMD9), CEY00_Acc03251 (A0A2R6RSG2)
